O-Antigen repeat unit biosynthesis - Heliomicrobium modesticaldum
KEGG pathway hmo00542
Organism: Heliomicrobium modesticaldum (Prokaryotes > Bacteria > Clostridia > Heliomicrobium)
Genes are placed on KEGG's reference pathway by orthology. The organism may not use every step.
Class: Metabolism > Glycan biosynthesis and metabolism

O-antigen is a repetitive glycan polymer synthesized as the most variable part in the lipopolysaccharide (LPS) biosynthesis (map00541). Structural diversity of O-antigen repeat units results from genetic diversity as summarized here for completely sequenced Escherichia coli genomes, many of which are for pathogenic strains.

## Genes
* HM1_1185: undecaprenyl-phosphate n-acetylglucosaminyl 1-phosphatetransferase, putative [K02851; EC 2.7.8.33, 2.7.8.35]
